One subsystem of 2213046.3 (emmamglass/ProbioticsAndWomensHealth), a genome-scale metabolic model of Robertkochia solimangrovi: 11 reactions and 8 genes.
The model file names no subsystems; reactions are grouped by the subsystem or pathway that their identifiers have in BiGG, VMH, KEGG or MetaCyc, so a group may be only a fragment of its pathway.
The model names genes by KEGG entries, such as piv:NCTC13079_00754. These are probably homologs, not this organism's own genes.

1. (E)-4-hydroxy-3-methylbut-2-en-1-yl diphosphate reductase, EC 1.17.1.2
   1-Hydroxy-2-methyl-2-butenyl 4-diphosphate + NADH + H+ => H2O + NAD + DMAPP  (cytosol)
   Genes: piv:NCTC13079_00754

2. Isopentenylpyrophosphate Isomerase, EC 5.3.3.2
   Isopentenyldiphosphate <=> DMAPP  (cytosol)
   Genes: wij:BWZ20_04860 or cagg:HYG79_05200

3. (2E,6E)-farnesyl diphosphate synthetase, EC 2.5.1.1
   Isopentenyldiphosphate + DMAPP => PPi + H+ + Geranyldiphosphate  (cytosol)
   Genes: gaa:HX109_04770

4. (2E,6E)-farnesyl diphosphate synthase, EC 2.5.1.10
   Geranyldiphosphate + Isopentenyldiphosphate => PPi + H+ + Farnesyldiphosphate  (cytosol)
   Genes: gaa:HX109_04770

5. (2E,6E)-Farnesyl-Diphosphate:Isopentenyl-Diphosphate Farnesyltranstransferase (Adding 5 Isopentenyl Units), EC 2.5.1.90
   5 Isopentenyldiphosphate + Farnesyldiphosphate => Farnesylfarnesylgeraniol + 5 PPi + 5 H+  (cytosol)
   Genes: gaa:HX109_09555

6. Trans,Trans-Farnesyl-Diphosphate:Isopentenyl-Diphosphate Farnesyltranstransferase, EC 2.5.1.29
   Isopentenyldiphosphate + Farnesyldiphosphate => PPi + H+ + Geranylgeranyl diphosphate  (cytosol)
   Genes: gaa:HX109_04770

7. (E)-4-hydroxy-3-methylbut-2-en-1-yl diphosphate reductase, EC 1.17.1.2
   NADPH + H+ + 1-Hydroxy-2-methyl-2-butenyl 4-diphosphate => H2O + NADP + Isopentenyldiphosphate  (cytosol)
   Genes: piv:NCTC13079_00754

8. Di-Trans,Poly-Cis-Decaprenyl-Diphosphate:Isopentenyl-Diphosphate, EC 2.5.1.31
   trans,trans,cis-Geranylgeranyl diphosphate + 7 Isopentenyldiphosphate => 7 PPi + 7 H+ + Bactoprenyl diphosphate  (cytosol)
   Genes: gaa:HX109_08545

9. Hydroxymethylglutaryl-Coa Reductase, EC 1.1.1.88
   Mevalonic acid + 2 NAD + CoA <=> 2 NADH + 2 H+ + HMG-CoA  (cytosol)
   Genes: gaa:HX109_03460

10. ATP:(R)-5-phosphomevalonate phosphotransferase, EC 2.7.4.2
   ATP + H+ + 5-phosphomevalonate <=> ADP + 5-diphosphomevalonate  (cytosol)

11. Atp:(R)-5-Diphosphomevalonate Carboxy-Lyase (Adding Atp; Isopentenyl-Diphosphate-Forming), EC 4.1.1.33
   5-diphosphomevalonate + ATP => Isopentenyldiphosphate + ADP + Phosphate + CO2  (cytosol)
   Genes: salt:AO058_05960

Genes: gaa:HX109_09555, wij:BWZ20_04860, cagg:HYG79_05200, piv:NCTC13079_00754, gaa:HX109_08545, gaa:HX109_04770, gaa:HX109_03460, salt:AO058_05960

Subsystem: Terpenoid backbone biosynthesis